# Protein biosynthesis > organelle machinery > mitochondrial ribosome > small ribosomal subunit proteome > component mtRPS9

Organism: Hordeum vulgare
Source: MapMan bin assignment (PLAZA 5.0)

Genes assigned to this bin (1):
- Horvu_MOREX_2H01G152700

Identifier: 17.7.1.2.7
Parent bin: Protein biosynthesis > organelle machinery > mitochondrial ribosome > small ribosomal subunit proteome
